Organism: Luteimicrobium subarcticum. Proteins placed by automatic annotation (unreviewed entries).

Other members. Genes: efp (CLV34_2796, A0A2M8W3V4)

Pathway: polypeptide chain elongation (protein biosynthesis) in Luteimicrobium subarcticum.
